Lysine biosynthesis in Fluviibacter phosphoraccumulans ICHIAU1

Genome GCF_009938305.1 (Betaproteobacteria); 8 of 12 orthologous groups present.

- MetL1, Aspartate kinase (COG0527; EC 2.7.2.4): ICHIAU1_RS08305 (WP_162049928.1, 411 aa)
- Asd, Aspartate-semialdehyde dehydrogenase (COG0136; EC 1.2.1.11): ICHIAU1_RS08075 (WP_162071289.1, 379 aa)
- DapA, 4-hydroxy-tetrahydrodipicolinate synthase (COG0329; EC 4.3.3.7): ICHIAU1_RS06200 (WP_162050330.1, 290 aa)
- DapB, 4-hydroxy-tetrahydrodipicolinate reductase (COG0289; EC 1.17.1.8): ICHIAU1_RS06345 (WP_162071228.1, 270 aa)
- DapD, Tetrahydrodipicolinate N-succinyltransferase (COG2171; EC 2.3.1.117): ICHIAU1_RS09155 (WP_162049778.1, 277 aa)
- AbgB, N-acetyldiaminopimelate deacetylase (COG1473; EC 3.5.1.47): ICHIAU1_RS02530 (WP_162048853.1, 388 aa)
- DapF, Diaminopimelate epimerase (COG0253; EC 5.1.1.7): ICHIAU1_RS03385 (WP_162050824.1, 277 aa)
- LysA, Diaminopimelate decarboxylase (COG0019; EC 4.1.1.20): ICHIAU1_RS03420 (WP_162050818.1, 428 aa)
Not found in this genome: ARO8 (COG1167), LysX (COG0189), Lys2b (COG3320), Saccharopine reductase (COG1748)
